Clusters of the STRING functional association network
Organism: Pseudoalteromonas piscicida

Mixed, incl. HPP family, and Bacterial regulatory proteins, tetR family: KJY92472.1, KJY92474.1, KJY92475.1, KJY91626.1, KJY91627.1, KJY91628.1, KJY91629.1, KJY91630.1, KJY91631.1, KJY91632.1, KJY91633.1, KJY85895.1, KJY85859.1, KJY85860.1, KJY85712.1, KJY85713.1, KJY85714.1
Mixed, incl. HPP family, and Bacterial regulatory proteins, tetR family: KJY92472.1, KJY92474.1, KJY92475.1, KJY85895.1, KJY85859.1, KJY85860.1
Mixed, incl. CENP-V/GFA domain, and Phenazine biosynthesis-like protein: KJY91627.1, KJY91628.1, KJY91629.1, KJY91630.1, KJY91631.1
Mixed, incl. Chromosome segregation, and DNA ligase activity: parB, parA-2, gidB, gidA, trmE, KJY85782.1, KJY85783.1, KJY84062.1, ligA, zipA, smc, spoU, KJY84066.1
Mixed, incl. acyl-CoA binding, and UDP-2,3-diacylglucosamine hydrolase LpxH-like: KJY89212.1, KJY89214.1, KJY89215.1, tsaA, KJY89218.1
Mixed, incl. rRNA (guanine-N7)-methylation, and GTP-binding protein TrmE/Aminomethyltransferase GcvT, domain 1: parB, parA-2, gidB, gidA, trmE
Mostly uncharacterized, incl. Symporter activity, and HotDog domain superfamily: putP, KJY92835.1, KJY92836.1, pcp, KJY92653.1, KJY92654.1, KJY92655.1, KJY92656.1, KJY92658.1, KJY92660.1, KJY92661.1, KJY92477.1, ybgC, KJY92522.1, KJY92523.1, KJY91770.1, KJY91771.1, ybcJ, KJY91774.1, KJY91775.1, KJY91776.1, KJY91777.1, KJY91851.1, KJY91852.1, KJY91571.1, KJY91572.1, KJY90830.1, KJY90831.1, KJY90832.1, KJY90873.1, cstA, dinB, KJY90838.1, KJY90840.1, KJY90841.1, mgsA, KJY90750.1, KJY90751.1, KJY90752.1, KJY90165.1, KJY90166.1, KJY89010.1, KJY88704.1, KJY88705.1, KJY88706.1, KJY88707.1, oprO_P, tctC, tctB, tctA, KJY86963.1, KJY86964.1, yghU, bcr-2, KJY86281.1, KJY85680.1, yqhD, KJY84459.1
Mostly uncharacterized, incl. Symporter activity, and Helix-turn-helix: putP, KJY92835.1, KJY92836.1, pcp, KJY92653.1, KJY92654.1, KJY92655.1, KJY92656.1, KJY92658.1, KJY92660.1, KJY92661.1, KJY92477.1, ybgC, KJY92522.1, KJY92523.1, KJY91851.1, KJY91852.1, KJY91571.1, KJY91572.1, KJY90830.1, KJY90831.1, KJY90832.1, KJY90873.1, cstA, dinB, KJY90838.1, KJY90840.1, KJY90841.1, mgsA, KJY90750.1, KJY90751.1, KJY90752.1, KJY90165.1, KJY90166.1, KJY89010.1, KJY88704.1, KJY88705.1, KJY88706.1, KJY88707.1, oprO_P, tctC, tctB, tctA, KJY86963.1, KJY86964.1, yghU, bcr-2, KJY86281.1, KJY85680.1, yqhD, KJY84459.1
Mostly uncharacterized, incl. Symporter activity, and Cyclophilin-like domain superfamily: putP, KJY92835.1, KJY92836.1, pcp, KJY92653.1, KJY92654.1, KJY92655.1, KJY92656.1, KJY92660.1, KJY92661.1, KJY92477.1, ybgC, KJY92522.1, KJY92523.1, KJY91851.1, KJY91852.1, KJY91571.1, KJY91572.1, KJY90830.1, KJY90831.1, KJY90832.1, KJY90873.1, cstA, dinB, KJY90838.1, KJY90840.1, KJY90841.1, KJY90165.1, KJY90166.1, KJY89010.1, KJY88704.1, KJY88705.1, KJY88706.1, KJY88707.1, oprO_P, tctC, tctB, tctA, KJY86963.1, KJY86964.1, KJY84459.1
Mixed, incl. Symporter activity, and Cyclophilin-like domain superfamily: putP, KJY92835.1, KJY92836.1, pcp, KJY92653.1, KJY92654.1, KJY92655.1, KJY92656.1, ybgC, KJY92522.1, KJY92523.1, KJY91571.1, KJY91572.1, KJY90830.1, KJY90831.1, KJY90832.1, KJY90873.1, cstA, dinB, KJY90838.1, KJY90840.1, KJY90841.1, KJY90165.1, KJY90166.1, KJY89010.1, KJY88704.1, KJY88705.1, KJY88706.1, KJY88707.1, KJY84459.1
Mixed, incl. Symporter activity, and Cyclophilin-like domain superfamily: putP, KJY92835.1, KJY92836.1, pcp, KJY92653.1, KJY92654.1, KJY92655.1, KJY92656.1, KJY91571.1, KJY91572.1, KJY90830.1, KJY90831.1, KJY90832.1, KJY90873.1, KJY90165.1, KJY90166.1, KJY89010.1, KJY88704.1, KJY88705.1, KJY88706.1, KJY88707.1, KJY84459.1
Mixed, incl. Symport, and Cyclophilin-like domain superfamily: putP, KJY92835.1, KJY92836.1, pcp, KJY92653.1, KJY92654.1, KJY92655.1, KJY92656.1, KJY90165.1, KJY90166.1, KJY89010.1, KJY84459.1
Mixed, incl. Cyclophilin-like domain superfamily, and Omega peptidase activity: pcp, KJY92653.1, KJY92654.1, KJY92655.1, KJY92656.1, KJY90165.1, KJY90166.1
Mixed, incl. Protein of unknown function DUF454, and Sodium/solute symporter, conserved site: KJY91571.1, KJY91572.1, KJY88704.1, KJY88705.1, KJY88706.1, KJY88707.1
Mixed, incl. UmuC domain, and Response to starvation: cstA, dinB, KJY90838.1, KJY90840.1, KJY90841.1
Mostly uncharacterized, incl. Phosphate-selective porin O/P, and Beta-lactamase, class-B, conserved site: KJY92660.1, KJY92661.1, KJY92477.1, KJY91851.1, KJY91852.1, oprO_P, tctC, tctB, tctA, KJY86963.1, KJY86964.1
Mixed, incl. Periplasmic sensor-like domain superfamily, and Activator: tctC, tctB, tctA, KJY86963.1, KJY86964.1
Mixed, incl. Helix-turn-helix, and Xenobiotic export from cell: KJY92658.1, mgsA, KJY90750.1, KJY90751.1, KJY90752.1, yghU, bcr-2, KJY86281.1, KJY85680.1, yqhD
Helix-turn-helix, and Alcohol dehydrogenase, iron-type, conserved site: mgsA, KJY90750.1, KJY90751.1, KJY90752.1, yqhD
Mixed, incl. Phenylacetic acid degradation-related domain, and Lysine catabolic process: KJY91770.1, KJY91771.1, ybcJ, KJY91774.1, KJY91775.1, KJY91776.1, KJY91777.1
Mostly uncharacterized, incl. Acetyltransferase (GNAT) domain, and Prolycopene isomerase-like: KJY93037.1, KJY93038.1, KJY93039.1, KJY92665.1, KJY92666.1, KJY92667.1, KJY92668.1, KJY92669.1, KJY92671.1, KJY92691.1, KJY92456.1, KJY92457.1, KJY92458.1, KJY92459.1, KJY92460.1, KJY92461.1, KJY92462.1, KJY92463.1, KJY92509.1, KJY92510.1, fimD, KJY92512.1, KJY92513.1, KJY92514.1, KJY90845.1, KJY90846.1, KJY90847.1, KJY90758.1, KJY90759.1, KJY90195.1, yjaB, tqsA, KJY88950.1, KJY88221.1, KJY88222.1, KJY88223.1, KJY88224.1, KJY88225.1, hit, KJY88227.1, KJY85815.1, KJY85816.1, KJY85715.1, vmrA, KJY85718.1, KJY85719.1, corA, KJY85670.1, KJY85671.1, KJY85672.1, KJY85535.1, nudB, KJY84984.1, KJY84985.1, KJY84986.1
Mostly uncharacterized, incl. Acetyltransferase (GNAT) domain, and Tetracyclin repressor-like, C-terminal domain superfamily: KJY92691.1, KJY92456.1, KJY92457.1, KJY92458.1, KJY92459.1, KJY92460.1, KJY92461.1, KJY92462.1, KJY92463.1, KJY92509.1, KJY92510.1, fimD, KJY92512.1, KJY92513.1, KJY92514.1, KJY90845.1, KJY90846.1, KJY90847.1, KJY90758.1, KJY90759.1, KJY90195.1, yjaB, tqsA, KJY88950.1, KJY85815.1, KJY85816.1, KJY85718.1, KJY85719.1, corA, KJY85670.1, KJY85671.1, KJY85672.1, KJY85535.1, nudB
Mostly uncharacterized, incl. Tetracyclin repressor-like, C-terminal domain superfamily, and Transition metal ion transmembrane transporter activity: KJY92691.1, KJY92456.1, KJY92457.1, KJY92458.1, KJY92459.1, KJY92460.1, KJY92461.1, KJY92462.1, KJY92463.1, KJY92509.1, KJY92510.1, fimD, KJY92512.1, KJY92513.1, KJY92514.1, KJY90845.1, KJY90846.1, KJY90847.1, KJY85718.1, KJY85719.1, corA, KJY85670.1, KJY85671.1, KJY85672.1
Mostly uncharacterized, incl. Tetracyclin repressor-like, C-terminal domain superfamily, and PapD-like superfamily: KJY92691.1, KJY92509.1, KJY92510.1, fimD, KJY92512.1, KJY92513.1, KJY92514.1, KJY90845.1, KJY90846.1, KJY90847.1, KJY85718.1, KJY85719.1, corA, KJY85670.1, KJY85671.1, KJY85672.1
Mixed, incl. RibD C-terminal domain, and Bacterial inner membrane protein: KJY92691.1, KJY90845.1, KJY90846.1, KJY90847.1, KJY85718.1, KJY85719.1
Mixed, incl. DNA ligase activity, and RecF/RecN/SMC N terminal domain: KJY84062.1, ligA, zipA, smc, spoU
Mixed, incl. PapD-like superfamily, and Pilus: KJY92509.1, KJY92510.1, fimD, KJY92512.1, KJY92513.1
Mixed, incl. Response to metal ion, and Endonuclease/exonuclease/phosphatase: KJY92456.1, KJY92457.1, KJY92458.1, KJY92459.1, KJY92460.1
Mixed, incl. AI-2E family transporter, and D-serine dehydratase-like domain: KJY90195.1, yjaB, tqsA, KJY88950.1, KJY85535.1, nudB
Mostly uncharacterized, incl. Prolycopene isomerase-like, and Multi antimicrobial extrusion protein: KJY93037.1, KJY93038.1, KJY93039.1, KJY92665.1, KJY92666.1, KJY92667.1, KJY92668.1, KJY92669.1, KJY92671.1, KJY88221.1, KJY88222.1, KJY88223.1, KJY88224.1, KJY88225.1, hit, KJY88227.1, KJY85715.1, vmrA, KJY84984.1, KJY84985.1, KJY84986.1
Mixed, incl. Prolycopene isomerase-like, and Multi antimicrobial extrusion protein: KJY93037.1, KJY93038.1, KJY93039.1, KJY92665.1, KJY92666.1, KJY92667.1, KJY92668.1, KJY92669.1, KJY92671.1, KJY85715.1, vmrA
Prolycopene isomerase-like, and Fatty acid hydroxylase: KJY92665.1, KJY92666.1, KJY92667.1, KJY92668.1, KJY92669.1
Mixed, incl. SGNH hydrolase superfamily, and HIT domain: KJY88221.1, KJY88222.1, KJY88223.1, KJY88224.1, KJY88225.1, hit, KJY88227.1, KJY84984.1, KJY84985.1, KJY84986.1
Mixed, incl. SGNH hydrolase superfamily, and HIT domain: KJY88223.1, KJY88224.1, KJY88225.1, hit, KJY88227.1
Mostly uncharacterized, incl. Co-chaperone DjlA, N-terminal, and Acetyltransferase (GNAT) domain: fieF, trmL, eamA, KJY87085.1, KJY87086.1, KJY87088.1, KJY87089.1, KJY87090.1, KJY87091.1, KJY87092.1, KJY87130.1, KJY87093.1, KJY85275.1, KJY85276.1
Mixed, incl. Acetyltransferase (GNAT) domain, and Cation efflux protein, cytoplasmic domain superfamily: fieF, trmL, eamA, KJY87091.1, KJY87092.1, KJY87130.1, KJY87093.1
Mixed, incl. tRNA-dihydrouridine synthase, and DNA packaging complex: KJY91081.1, KJY91083.1, fis, dusB, prmA
Mixed, incl. Methyltransferase domain: KJY87085.1, KJY87086.1, KJY87088.1, KJY87089.1, KJY87090.1
Translocase, and Protein flavinylation: xthA, nth, rnfE, rnfG, rnfD, rnfC, rsxB, rnfA, nqrA, nqrB, nqrC, nqrD, nqrE, nqrF, apbE, KJY86920.1
Translocase: rnfE, rnfG, rnfD, rnfC, rsxB, rnfA
